Organism: Terrihabitans soli. Proteins placed by automatic annotation (unreviewed entries).

Sub-pathway: glycolate from 2-phosphoglycolate
Step 1 of 1: phosphoglycolate phosphatase (EC 3.1.3.18). Genes: gph (IZ6_11160, A0A6S6QTI1)
  2-phosphoglycolate + H2O = glycolate + phosphate [RHEA:14369]

Pathway: glycolate biosynthesis (organic acid metabolism) in Terrihabitans soli.
